Biotin metabolism in Candidatus Nitrosopumilus koreensis AR1
Subsystem of Path2Models BMID000000142260, a genome-scale metabolic model of Candidatus Nitrosopumilus koreensis AR1. It holds 7 reactions and 6 genes.
The model assigns no subsystems; reactions are grouped by the KEGG pathway of their KEGG reaction, so a group may be only a fragment of its pathway. Arrows are two-way because the pipeline did not curate directions.

1. Biotinyl-5'-AMP:apo-[carboxylase] ligase (AMP-forming), EC 6.3.4.10, 6.3.4.11, 6.3.4.15, 6.3.4.9
   H(+) + AMP + Holo-[carboxylase] <-> biotinyl-5'-AMP + Apo-[carboxylase]  (intracellular)
   Genes: NKOR_RS05550 [NKOR_05565]

2. biotin:CoA ligase (AMP-forming), EC 6.2.1.11, 6.3.4.10, 6.3.4.11, 6.3.4.15, 6.3.4.9
   H(+) + ATP + biotin <-> diphosphate(3-) + biotinyl-5'-AMP  (intracellular)
   Genes: NKOR_RS05550 [NKOR_05565]

3. dethiobiotin:sulfur sulfurtransferase, EC 2.8.1.6
   2 H(+) + dethiobiotin(1-) + 2 S-adenosyl-L-methionine + 2 e(-) + a sulfur acceptor <-> biotin + 2 5'-deoxyadenosine + 2 L-methionine zwitterion  (intracellular)
   Genes: bioB [NKOR_04495]

4. 7,8-Diaminononanoate:carbon-dioxide cyclo-ligase, EC 6.3.3.3
   3 H(+) + dethiobiotin(1-) + ADP + phosphate <-> 7,8-diaminononanoate cation + CO(2) + ATP  (intracellular)
   Genes: bioD [NKOR_04525]

5. S-Adenosyl-L-methionine:8-amino-7-oxononanoate aminotransferase, EC 2.6.1.62
   8-amino-7-oxononanoic acid zwitterion + S-adenosyl-L-methionine <-> 7,8-diaminononanoate cation + S-adenosyl-4-methylthio-2-oxobutanoate  (intracellular)
   Genes: bioA [NKOR_04520]

6. 3-hydroxyglutaryl-[acp]-methyl-ester:NADP+ oxidoreductase, EC 1.1.1.100
   H(+) + NADPH + 3-Ketoglutaryl-[acp] methyl ester <-> NADP(+) + 3-Hydroxyglutaryl-[acp] methyl ester  (intracellular)
   Genes: NKOR_RS00565 [NKOR_00570] or NKOR_RS03230 [NKOR_03245]

7. 3-hydroxypimeloyl-[acp]-methyl-ester:NADP+ oxidoreductase, EC 1.1.1.100
   H(+) + NADPH + 3-Ketopimeloyl-[acp] methyl ester <-> NADP(+) + 3-Hydroxypimeloyl-[acp] methyl ester  (intracellular)
   Genes: NKOR_RS00565 [NKOR_00570] or NKOR_RS03230 [NKOR_03245]

Genes: NKOR_RS05550, bioB, bioD, bioA, NKOR_RS00565, NKOR_RS03230